A KEGG organism pathway
Organism: Bufo bufo (common toad) (Eukaryotes > Animals > Amphibians > Anura)
Projected from a reference pathway through KEGG orthologs, so not all of it need apply to this organism.

Reaction sequence 1
(1) Dolichyl phosphate D-mannose + [Protein]-L-serine => (Man)1 (Ser/Thr)1. Dolichyl phosphate D-mannose + [Protein]-L-serine <=> Dolichyl phosphate + G13027 (R07620, EC 2.4.1.109). Catalysed by dolichyl-phosphate-mannose-protein mannosyltransferase: POMT1 (120977288).
(2) (Man)1 (Ser/Thr)1 => (GlcNAc)1 (Man)1 (Ser/Thr)1. UDP-N-acetyl-D-glucosamine + G13027 <=> UDP + G13087 (R11407, EC 2.4.1.312). Catalysed by protein O-mannose beta-1,4-N-acetylglucosaminyltransferase: POMGNT2 (121002118).
(3) (GlcNAc)1 (Man)1 (Ser/Thr)1 => O-mannose core M3. G13087 + UDP-N-acetyl-D-galactosamine <=> O-mannose core M3 + UDP (R12292, EC 2.4.1.313). Catalysed by beta-1,3-N-acetylgalactosaminyltransferase 2: B3GALNT2 (120991231).
(4) O-mannose core M3 => Phospho-core M3. O-mannose core M3 + ATP <=> Phospho-core M3 + ADP (R12293, EC 2.7.1.183). Catalysed by glycoprotein-mannosyl O6-kinase: POMK (120989665).
(5) New starting compound: CTP + D-Ribitol 5-phosphate => CDP-ribitol. CTP + D-Ribitol 5-phosphate <=> Diphosphate + CDP-ribitol (R02921, EC 2.7.7.40). Catalysed by D-ribitol-5-phosphate cytidylyltransferase: CRPPA (121000699).
(6) CDP-ribitol + Phospho-core M3 => (GalNAc)1 (GlcNAc)1 (Man)1 (Rib-ol)1 (P)2 (Ser/Thr)1. Phospho-core M3 + CDP-ribitol <=> G13093 + CMP (R12294, EC 2.7.8.-). Catalysed by fukutin: FKTN (120991548).
(7) (GalNAc)1 (GlcNAc)1 (Man)1 (Rib-ol)1 (P)2 (Ser/Thr)1 => (GalNAc)1 (GlcNAc)1 (Man)1 (Rib-ol)2 (P)3 (Ser/Thr)1. G13093 + CDP-ribitol <=> G13094 + CMP (R12295, EC 2.7.8.-). Catalysed by fukutin-related protein: FKRP (121009294).
(8) (GalNAc)1 (GlcNAc)1 (Man)1 (Rib-ol)2 (P)3 (Ser/Thr)1 => (GalNAc)1 (GlcNAc)1 (Man)1 (Rib-ol)2 (Xyl)1 (P)3 (Ser/Thr)1. UDP-D-xylose + G13094 <=> UDP + G13095 (R12244, EC 2.4.2.61). Catalysed by alpha-dystroglycan beta1,4-xylosyltransferase: RXYLT1 (120980170).
(9) (GalNAc)1 (GlcNAc)1 (Man)1 (Rib-ol)2 (Xyl)1 (P)3 (Ser/Thr)1 => (GalNAc)1 (GlcA)1 (GlcNAc)1 (Man)1 (Rib-ol)2 (Xyl)1 (P)3 (Ser/Thr)1. G13095 + UDP-D-glucuronate <=> G13096 + UDP (R12296, EC 2.4.1.-). Catalysed by beta-1,4-glucuronyltransferase 1: B4GAT1 (120980813).
(10) (GalNAc)1 (GlcA)1 (GlcNAc)1 (Man)1 (Rib-ol)2 (Xyl)1 (P)3 (Ser/Thr)1 => (GalNAc)1 (GlcA)1 (GlcNAc)1 (Man)1 (Rib-ol)2 (Xyl)2 (P)3 (Ser/Thr)1. G13096 + UDP-D-xylose <=> G13097 + UDP (R12297, EC 2.4.2.-). Catalysed by glycosyltransferase-like protein LARGE: LARGE2 (120980205), LARGE1 (121005345).
(11) (GalNAc)1 (GlcA)1 (GlcNAc)1 (Man)1 (Rib-ol)2 (Xyl)2 (P)3 (Ser/Thr)1 => (GalNAc)1 (GlcA)2 (GlcNAc)1 (Man)1 (Rib-ol)2 (Xyl)2 (P)3 (Ser/Thr)1. G13097 + UDP-D-glucuronate <=> G13098 + UDP (R12298, EC 2.4.1.-). Catalysed by glycosyltransferase-like protein LARGE: LARGE2, LARGE1.

Further reactions
(Man)1 (Ser/Thr)1 => (GlcNAc)1 (Man)1 (Ser/Thr)1. UDP-N-acetyl-D-glucosamine + G13027 <=> UDP + G13026 (R07619, EC 2.4.1.-). Catalysed by beta-1,2-N-acetylglucosaminyltransferase: POMGNT1 (120978718).
(GlcNAc)1 (Man)1 (Ser/Thr)1 => (GlcNAc)2 (Man)1 (Ser/Thr)1. UDP-N-acetyl-D-glucosamine + G13026 <=> UDP + G13028 (R07621, EC 2.4.1.-). Catalysed by mannosyl alpha-1,6-glycoprotein beta-1,6-N-acetyl-glucosaminyltransferase, isozyme B: MGAT5B (121003884).

Other genes on the map
B3GAT1 (120986888): galactosylgalactosylxylosylprotein 3-beta-glucuronosyltransferase 1 [K00735; EC 2.4.1.135]
120994387: galactosylgalactosylxylosylprotein 3-beta-glucuronosyltransferase 1-like [K00735; EC 2.4.1.135]
ST3GAL3 (120979225): CMP-N-acetylneuraminate-beta-1,4-galactoside alpha-2,3-sialyltransferase isoform X1 [K00781; EC 2.4.3.6]
FUT9 (120998200): 4-galactosyl-N-acetylglucosaminide 3-alpha-L-fucosyltransferase 9 isoform X1 [K03663; EC 2.4.1.152]
120996427: galactoside alpha-1,3-fucosyltransferase 4 [K07632; EC 2.4.1.-]
120989596: beta-1,4-galactosyltransferase 1-like [K07966; EC 2.4.1.22, 2.4.1.90, 2.4.1.38, 2.4.1.-]
B4GALT1 (120989622): beta-1,4-galactosyltransferase 1 [K07966; EC 2.4.1.22, 2.4.1.90, 2.4.1.38, 2.4.1.-]
B4GALT2 (120979298): beta-1,4-galactosyltransferase 2 [K07967; EC 2.4.1.22, 2.4.1.90, 2.4.1.38, 2.4.1.-]
B4GALT3 (120982350): beta-1,4-galactosyltransferase 3 [K07968; EC 2.4.1.90, 2.4.1.38, 2.4.1.-]
120992648: beta-1,4-galactosyltransferase 3-like [K07968; EC 2.4.1.90, 2.4.1.38, 2.4.1.-]
120994388: beta-1,4-galactosyltransferase 3-like [K07968; EC 2.4.1.90, 2.4.1.38, 2.4.1.-]
120994390: beta-1,4-galactosyltransferase 3-like [K07968; EC 2.4.1.90, 2.4.1.38, 2.4.1.-]
120994391: beta-1,4-galactosyltransferase 3-like [K07968; EC 2.4.1.90, 2.4.1.38, 2.4.1.-]
CHST10 (120995685): carbohydrate 3-sulfotransferase 10 [K09674; EC 2.8.2.-]
B3GAT2 (120998115): galactosylgalactosylxylosylprotein 3-beta-glucuronosyltransferase 2 [K10157; EC 2.4.1.135]

This pathway is Mannose type O-glycan biosynthesis - Bufo bufo (common toad).
KEGG pathway bbuf00515
Class: Metabolism > Glycan biosynthesis and metabolism

Biosynthesis of mammalian O-mannosyl glycans is initiated by the transfer of mannose from mannose-P-Dol to serine or threonine residue, followed by extensions with N-acetylglucosamine (GlcNAc) and galactose (Gal) to generate core M1, M2 and M3 glycans. Core M1 and M2 glycans can then be further attached by fucose residues, sialic acid terminals and sulfatded glucuroinc acid terminals. Core M3 glycan is involved in the synthesis of alpha-dystroglycan, a heavily glycosylated protein found in muscle and brain tissues. Core M3 glycan contains a tandem repeat of ribitol 5-phosphate (Rbo5P) and -alpha3-GlcA-beta3-Xyl- repeating structures. Defects of genes encoding core glycans and modified core M3 glycans are associated with various congenital diseases, such as muscular dystrophies caused by reduced O-mannosylation of alpha-dystroglycan in skeletal muscles.

Modules complete in this genome
O-glycan biosynthesis, mannose type (core M3) (M00872)
